Organism: Streptomyces cinnamoneus. Proteins placed by automatic annotation (unreviewed entries).

Other members. Genes: BLA24_30630 (A0A2G1X9H0)

Pathway: L-ascorbate biosynthesis (cofactor biosynthesis) in Streptomyces cinnamoneus.
